Organism: Sus scrofa

Inferred computationally, by protein orthology, from the curated human pathway; names of forms and residue numbers follow that pathway's proteins.

Steps:

(1) LYPLA2 hydrolyses PALM-C3,4-GAP43
Equation: 2 H2O [cytosol] + PALM-C3,4-GAP43 [plasma membrane] -> GAP43 [plasma membrane] + 2 PALM [cytosol]
Catalysed by: LYPLA2 [cytosol], palmitoyl-(protein) hydrolase activity (EC 3.1.2.22)
Where:
  PALM-C3,4-GAP43: with S-palmitoyl-L-cysteine at 3, S-palmitoyl-L-cysteine at 4
  PALM = hexadecanoate
Evidence (PubMed): 14978216, 21152083

Genes (sub-pathways included) (18): ANK1, AP2A1, AP2A2, AP2B1, AP2M1, CLTA, CLTC, GAP43, LYPLA2, MAP2K2, MAPK1, NFASC, NRCAM, PAK1, RAC1, SDCBP, SH3GL2, VAV2

These steps make up the pathway: L1CAM interactions
Reactome R-SSC-373760

Parent pathway: Axon guidance
Child pathways:
- Recycling pathway of L1
- Signal transduction by L1
- Neurofascin interactions

Evidence (PubMed): 19356150, 17189949, 9211984, 18760361, 14709786